Organism: Mus musculus (translated from human by orthology)
Evidence: text mining, prediction, high-throughput screens or automatic expansion of pathway diagrams; not curated as such by hand

Text-mined or predicted regulation:
1. Transcription factors without a cited paper, each regulates transcription of [this gene product]: Ctcf, E2f1, Egr1, Esr1, Foxa1, Foxp1, Hnf4a, Prdm14, Sox2, Tfap2c [PAZAR, DoRothEA confidence D]; Mbd2 [ReMap, DoRothEA confidence D]; Suz12 [ENCODE-proximal]

Target: Cyp26c1
Identifier: B2RXA7
Protein name: Cytochrome P450 26C1